Organism: Selaginella moellendorffii
Source: MapMan bin assignment (PLAZA 5.0)

Genes assigned to this bin (1):
- SMO119G0158

MapMan bin: RNA biosynthesis > RNA polymerase II-dependent transcription > RNA polymerase-II assembly and nuclear import > assembly factor (RPAP3)
Identifier: 15.3.1.1
Parent bin: RNA biosynthesis > RNA polymerase II-dependent transcription > RNA polymerase-II assembly and nuclear import
